# Styrene degradation - Nocardia asteroides
KEGG pathway nad00643
Organism: Nocardia asteroides (Prokaryotes > Bacteria > Actinomycetota > Nocardia)
Derived from the reference map by orthology, which does not show that the pathway is active here.
Class: Metabolism > Xenobiotics biodegradation and metabolism

[Reactions]
Homogentisate => 4-Maleylacetoacetate. Homogentisate + Oxygen <=> 4-Maleylacetoacetate (R02519, EC 1.13.11.5). Catalysed by homogentisate 1,2-dioxygenase: NCTC11293_00278.
4-Fumarylacetoacetate => Fumarate + Acetoacetate. Acetoacetate + Fumarate <=> 4-Fumarylacetoacetate + H2O (R01364, EC 3.7.1.2). Catalysed by fumarylacetoacetase: NCTC11293_00279.
Acrylamide => Acrylic acid. Acrylic acid + Ammonia <=> Acrylamide + H2O (R05551, EC 3.5.1.4). Catalysed by amidase: gatA_2 (NCTC11293_01146), nylA (NCTC11293_02055), gatA_3 (NCTC11293_02428), gatA_4 (NCTC11293_03910).
2-Phenylacetamide => Phenylacetic acid. 2-Phenylacetamide + H2O <=> Phenylacetic acid + Ammonia (R02540, EC 3.5.1.4). Catalysed by amidase: gatA_2, nylA, gatA_3, gatA_4.
Phenylacetonitrile => Phenylacetic acid. Phenylacetonitrile + 2 H2O <=> Phenylacetic acid + Ammonia (R07855, EC 3.5.5.1). Catalysed by nitrilase: NCTC11293_01652, NCTC11293_03373.
